MapMan bin: Lipid metabolism > lipid degradation > fatty acid degradation > glyoxylate cycle
Species: Spirodela polyrhiza
Database: MapMan bin assignment (PLAZA 5.0)
Identifier: 5.7.3.6
Parent bin: Lipid metabolism > lipid degradation > fatty acid degradation
Child terms with annotated genes: Lipid metabolism > lipid degradation > fatty acid degradation > glyoxylate cycle > citrate synthase (1); Lipid metabolism > lipid degradation > fatty acid degradation > glyoxylate cycle > aconitase (3); Lipid metabolism > lipid degradation > fatty acid degradation > glyoxylate cycle > isocitrate lyase (1); Lipid metabolism > lipid degradation > fatty acid degradation > glyoxylate cycle > malate synthase (1); Lipid metabolism > lipid degradation > fatty acid degradation > glyoxylate cycle > acetate-malate shunt (1)

Lipid metabolism > lipid degradation > fatty acid degradation > glyoxylate cycle > citrate synthase (1):
- Spipo14G0029700

Lipid metabolism > lipid degradation > fatty acid degradation > glyoxylate cycle > aconitase (3):
Spipo11G0040400, Spipo14G0049300, Spipo17G0027400

Lipid metabolism > lipid degradation > fatty acid degradation > glyoxylate cycle > isocitrate lyase (1):
Spipo7G0014200

Lipid metabolism > lipid degradation > fatty acid degradation > glyoxylate cycle > malate synthase (1):
Spipo9G0054500

Lipid metabolism > lipid degradation > fatty acid degradation > glyoxylate cycle > acetate-malate shunt (1):
Spipo3G0025800
